Pathway: alpha-Linolenic acid metabolism - Corynebacterium propinquum
KEGG pathway cprp00592
Organism: Corynebacterium propinquum (Prokaryotes > Bacteria > Actinomycetota > Corynebacterium)
Derived from the reference map by orthology, which does not show that the pathway is active here.
Class: Metabolism > Lipid metabolism

Reactions
OPC8-CoA => trans-2-Enoyl-OPC8-CoA. OPC8-CoA + FAD <=> trans-2-Enoyl-OPC8-CoA + FADH2 (R07888, EC 1.3.3.6). Catalysed by acyl-CoA oxidase: I6I69_06670.
OPC6-CoA => trans-2-Enoyl-OPC6-CoA. OPC6-CoA + FAD <=> trans-2-Enoyl-OPC6-CoA + FADH2 (R07892, EC 1.3.3.6). Catalysed by acyl-CoA oxidase: I6I69_06670.
OPC4-CoA => trans-2-Enoyl-OPC4-CoA. OPC4-CoA + FAD <=> trans-2-Enoyl-OPC4-CoA + FADH2 (R07896, EC 1.3.3.6). Catalysed by acyl-CoA oxidase: I6I69_06670.
